# Desmosterolosis (SMP0125638)

Organism: Homo sapiens
Category: Metabolite Pathway / Disease

## Summary
Desmosterolosis is caused by a mutation in the DHCR24 gene, which codes for the enzyme 24-dehydrocholesterol reductase, which catalyzes the reduction of the delta-24 double bond of sterol intermediates. A defect in 24-dehydrocholesterol reductase causes accumulation of desmosterol in plasma. Symptoms include cleft palate, clubfoot, dysmorphism, mental and motor retardation, and speech development.

## Reactions among these elements
1. 7-Dehydrodesmosterol + NADPH <=> 7-Dehydrocholesterol + NADP; catalysed by Delta(24)-sterol reductase (DHCR24)
2. 7-Dehydrocholesterol + NADPH => Cholesterol + NADP; catalysed by 3-beta-hydroxysteroid-Delta(8),Delta(7)-isomerase (EBP)
3. Cholesterol + NADP <=> Desmosterol + Hydrogen Ion + NADPH; catalysed by Delta(24)-sterol reductase (DHCR24)
4. Desmosterol + NADP => Cholesterol + Hydrogen Ion + NADPH; catalysed by Delta(24)-sterol reductase (DHCR24)
5. Cholesterol + Fatty acid => Cholesterol Ester + Water; catalysed by Sterol O-acyltransferase 1 (SOAT1), Lysosomal acid lipase/cholesteryl ester hydrolase (LIPA)
6. 7-Dehydrocholesterol => Vitamin D3
7. 7-Dehydrocholesterol => 8-Dehydrocholesterol
8. 2 Acetyl-CoA <=> Acetoacetyl-CoA + Coenzyme A; catalysed by Acetyl-CoA acetyltransferase, cytosolic (ACAT2)
9. Acetyl-CoA + Acetoacetyl-CoA + Water => 3-Hydroxy-3-methylglutaryl-CoA + Coenzyme A; catalysed by Hydroxymethylglutaryl-CoA synthase, mitochondrial (HMGCS2)
10. 3-Hydroxy-3-methylglutaryl-CoA + NADPH => Mevalonic acid + NADP + Coenzyme A; catalysed by 3-Hydroxy-3-methylglutaryl-coenzyme A reductase (HMGCR), 3-hydroxy-3-methylglutaryl-coenzyme A reductase
11. Mevalonic acid + Adenosine triphosphate => Mevalonic acid-5P + Adenosine diphosphate; catalysed by Mevalonate kinase (MVK)
12. Adenosine triphosphate + Mevalonic acid-5P => Adenosine diphosphate + (R)-5-Diphosphomevalonic acid; catalysed by Phosphomevalonate kinase (PMVK)
13. Adenosine triphosphate + (R)-5-Diphosphomevalonic acid => Adenosine diphosphate + Phosphate + Isopentenyl pyrophosphate + Carbon dioxide; catalysed by Diphosphomevalonate decarboxylase (MVD)
14. Isopentenyl pyrophosphate <=> Dimethylallylpyrophosphate; catalysed by Isopentenyl-diphosphate Delta-isomerase 1 (IDI1)
15. Dimethylallylpyrophosphate + Isopentenyl pyrophosphate => Geranyl-PP + Pyrophosphate; catalysed by Farnesyl pyrophosphate synthase (FDPS), Geranylgeranyl pyrophosphate synthase (GGPS1)
16. Geranyl-PP + Isopentenyl pyrophosphate => Farnesyl pyrophosphate + Pyrophosphate; catalysed by Farnesyl pyrophosphate synthase (FDPS), Geranylgeranyl pyrophosphate synthase (GGPS1)
17. 2 Farnesyl pyrophosphate + NADPH => Squalene + NADP + 2 Pyrophosphate; catalysed by Squalene synthase (FDFT1), squalene synthase
18. Squalene + Oxygen + NADPH => (S)-2,3-Epoxysqualene + Water + NADP; catalysed by Squalene monooxygenase (SQLE), squalene monooxygenase
19. (S)-2,3-Epoxysqualene => Lanosterol; catalysed by Lanosterol synthase (LSS)
20. Lanosterol + NADPH <=> 24,25-Dihydrolanosterol + NADP; catalysed by Delta(24)-sterol reductase (DHCR24)
21. Lanosterol + 3 Oxygen + 3 NADPH => 4,4-Dimethylcholesta-8,14,24-trienol + Formic acid + 3 NADP + 4 Water; catalysed by Lanosterol 14-alpha demethylase (CYP51A1)
22. 4,4-Dimethylcholesta-8,14,24-trienol + NADPH => 4,4-Dimethyl-5a-cholesta-8,24-dien-3-b-ol + NADP; catalysed by Delta(14)-sterol reductase (TM7SF2)
23. 4,4-Dimethyl-5a-cholesta-8,24-dien-3-b-ol + NADPH => 4,4-Dimethyl-5a-cholesta-8-en-3b-ol + NADP; catalysed by Delta(24)-sterol reductase (DHCR24)
24. 4,4-Dimethyl-5a-cholesta-8,24-dien-3-b-ol + 3 NADPH + 3 Oxygen => 4a-Methylzymosterol-4-carboxylic acid + 3 NADP + 4 Water; catalysed by Methylsterol monooxygenase 1 (MSMO1)
25. 4a-Methylzymosterol-4-carboxylic acid + NADP => 3-Keto-4-methylzymosterol + NADPH + Carbon dioxide; catalysed by Sterol-4-alpha-carboxylate 3-dehydrogenase, decarboxylating (NSDHL)
26. 3-Keto-4-methylzymosterol + NADPH => 4a-Methylzymosterol + NADP; catalysed by 3-keto-steroid reductase (HSD17B7)
27. 4a-Methylzymosterol => Zymosterol intermediate 2
28. Zymosterol intermediate 2 => 5a-Cholesta-7,24-dien-3b-ol; catalysed by 3-beta-hydroxysteroid-Delta(8),Delta(7)-isomerase (EBP)
29. 5a-Cholesta-7,24-dien-3b-ol + NADPH <=> Lathosterol + NADP; catalysed by Delta(24)-sterol reductase (DHCR24)
30. Lathosterol => 5a-Cholest-8-en-3b-ol; catalysed by 3-beta-hydroxysteroid-Delta(8),Delta(7)-isomerase (EBP)
31. Lathosterol + NADPH + Oxygen <=> 7-Dehydrocholesterol + NADP + 2 Water; catalysed by Lathosterol oxidase (SC5D)
32. Zymosterol intermediate 2 + NADPH => 5a-Cholest-8-en-3b-ol + NADP; catalysed by Delta(24)-sterol reductase (DHCR24)
33. 3-Keto-4-methylzymosterol + NADP => 4a-Methylzymosterol + NADPH + Hydrogen Ion; catalysed by 3-keto-steroid reductase (HSD17B7)
34. Isopentenyl pyrophosphate => Geranyl-PP; catalysed by Farnesyl pyrophosphate synthase (FDPS)
35. Acetoacetyl-CoA => 3-Hydroxy-3-methylglutaryl-CoA; catalysed by Hydroxymethylglutaryl-CoA synthase, mitochondrial (HMGCS2)
36. 2 Acetyl-CoA <=> Acetoacetyl-CoA; catalysed by Acetyl-CoA acetyltransferase, cytosolic (ACAT2)

## Proteins
Acetyl-CoA acetyltransferase, cytosolic (ACAT2, Q9BWD1); Hydroxymethylglutaryl-CoA synthase, mitochondrial (HMGCS2, P54868); Mevalonate kinase (MVK, Q03426); Phosphomevalonate kinase (PMVK, Q15126); Diphosphomevalonate decarboxylase (MVD, P53602); Isopentenyl-diphosphate Delta-isomerase 1 (IDI1, Q13907); Farnesyl pyrophosphate synthase (FDPS, P14324); Geranylgeranyl pyrophosphate synthase (GGPS1, O95749); Squalene synthase (FDFT1, P37268); Squalene monooxygenase (SQLE, Q14534); Lanosterol synthase (LSS, P48449); Delta(24)-sterol reductase (DHCR24, Q15392); Lanosterol 14-alpha demethylase (CYP51A1, Q16850); Delta(14)-sterol reductase (TM7SF2, O76062); Methylsterol monooxygenase 1 (MSMO1, Q15800); Sterol-4-alpha-carboxylate 3-dehydrogenase, decarboxylating (NSDHL, Q15738); 3-keto-steroid reductase (HSD17B7, P56937); 3-beta-hydroxysteroid-Delta(8),Delta(7)-isomerase (EBP, Q15125); Lathosterol oxidase (SC5D, O75845); 3-Hydroxy-3-methylglutaryl-coenzyme A reductase (HMGCR, P04035); Sterol O-acyltransferase 1 (SOAT1, P35610); Lysosomal acid lipase/cholesteryl ester hydrolase (LIPA, P38571)

## Genes in the diagram
ABCG1

## Compounds and other labels in the diagram
(R)-5-Diphosphomevalonic acid; (S)-2,3-Epoxysqualene; 24,25-Dihydrolanosterol; 3-Hydroxy-3-methylglutaryl-CoA; 3-Keto-4-methylzymosterol; 4,4-Dimethyl-5a-cholesta-8,24-dien-3-b-ol; 4,4-Dimethyl-5a-cholesta-8-en-3b-ol; 4,4-Dimethylcholesta-8,14,24-trienol; 4a-Methylzymosterol; 4a-Methylzymosterol-4-carboxylic acid; 5a-Cholest-8-en-3b-ol; 5a-Cholesta-7,24-dien-3b-ol; 7-Dehydrocholesterol; 7-Dehydrodesmosterol; 8-Dehydrocholesterol; Acetoacetyl-CoA; Acetyl-CoA; Adenosine diphosphate; Adenosine triphosphate; Bile Acid ; Carbon dioxide; Cholesterol; Cholesterol Ester; Coenzyme A; Desmosterol; Dimethylallylpyrophosphate; FAD; Farnesyl pyrophosphate; Fatty acid; Formic acid; Geranyl-PP; HMG-CoA; Isopentenyl pyrophosphate; Lanosterol; Lathosterol; Magnesium; Mevalonic acid; Mevalonic acid-5P; NADP; NADPH; Oxygen; Phosphate; Pyrophosphate; Pyruvate; Squalene; Vitamin D3; Water; Zymosterol intermediate 2

## References
PMID 12457401, PMID 9450875, PMID 11519011, PMID 21671375, PMID 12602122, PMID 18039927, PMID 7911016, PMID 14702039, PMID 14574404